SRR22360832_bin.23 (ParkinsonLab/Chicken_microbiome): tRNA charging
Organism: Candidatus Scatosoma pullistercoris
12 reactions and 11 genes.

1. L-Tyrosine:tRNA(Tyr) ligase (AMP-forming), EC 6.1.1.1
   ATP + L-Tyrosine + tRNA(Tyr) <-> AMP + H+ + PPi + L-Tyrosyl-tRNA(Tyr)  (cytosol)
   Genes: k141_146588_1958_3133
   KEGG R02918; MetaNetX MNXR105001

2. L-Arginine:tRNA(Arg) ligase (AMP-forming), EC 6.1.1.19
   ATP + L-Arginine + tRNA(Arg) <-> AMP + H+ + PPi + L-Arginyl-tRNA  (cytosol)
   Genes: k141_258237_1889_198
   KEGG R03646; MetaNetX MNXR95950

3. L-Cysteine:tRNA(Cys) ligase (AMP-forming), EC 6.1.1.16
   ATP + L-Cysteine + tRNA(Cys) <-> AMP + H+ + PPi + L-Cysteinyl-tRNA(Cys)  (cytosol)
   Genes: k141_194822_17851_16667
   KEGG R03650; MetaNetX MNXR97018

4. L-Glutamine:tRNA(Gln) ligase (AMP-forming), EC 6.1.1.18
   ATP + L-Glutamine + tRNA(Gln) <-> AMP + H+ + PPi + Gln-tRNA(Gln)  (cytosol)
   Genes: k141_116827_3698_5332
   KEGG R03652; MetaNetX MNXR100257

5. L-Histidine:tRNA(His) ligase (AMP-forming), EC 6.1.1.21
   ATP + L-Histidine + tRNA(His) <-> AMP + H+ + PPi + L-Histidyl-tRNA(His)  (cytosol)
   Genes: k141_92372_10665_9430
   KEGG R03655; MetaNetX MNXR100643

6. L-Isoleucine:tRNA(Ile) ligase (AMP-forming), EC 6.1.1.5
   ATP + L-Isoleucine + tRNA(Ile) -> AMP + H+ + PPi + L-Isoleucyl-tRNA(Ile)  (cytosol)
   Genes: k141_151288_1_2865
   KEGG R03656; MetaNetX MNXR100820

7. L-Proline:tRNA(Pro) ligase (AMP-forming), EC 6.1.1.15
   ATP + L-Proline + tRNA(Pro) <-> AMP + 2 H+ + PPi + L-Prolyl-tRNA(Pro)  (cytosol)
   Genes: k141_186721_19227_20519
   KEGG R03661; MetaNetX MNXR103208

8. L-Tryptophan -tRNA(Trp) ligase (AMP-forming), EC 6.1.1.2
   ATP + L-Tryptophan + tRNA(Trp) -> AMP + H+ + PPi + L-Tryptophanyl-tRNA(Trp)  (cytosol)
   Genes: k141_201969_7283_8299
   KEGG R03664; MetaNetX MNXR104948

9. L-Valine:tRNAVal ligase (AMP-forming), EC 6.1.1.9
   ATP + L-Valine + tRNA(Val) <-> AMP + H+ + PPi + L-Valyl-tRNA(Val)  (cytosol)
   Genes: k141_151288_1_2865
   KEGG R03665; MetaNetX MNXR105186

10. L-Aspartate:tRNA(Asp) ligase (AMP-forming), EC 6.1.1.23
   ATP + L-Aspartate + tRNA(Asp) <-> AMP + H+ + PPi + L-Aspartyl-tRNA(Asp)  (cytosol)
   Genes: k141_19480_2410_1145
   KEGG R05577; MetaNetX MNXR96101

11. L-Glutamate:tRNA(Glu) ligase (AMP-forming), EC 6.1.1.17
   ATP + L-Glutamate + tRNA-Glu -> AMP + H+ + PPi + L-Glutamyl-tRNA-Glu  (cytosol)
   Genes: k141_242874_6414_7940
   KEGG R05578; MetaNetX MNXR100295

12. Lysyl-tRNA synthetase, EC 6.1.1.6
   ATP + L-Lysine + tRNA(Lys) <-> AMP + H+ + PPi + L-Lysine-tRNA (Lys)  (cytosol)
   Genes: k141_227749_15087_13585
   KEGG R03658; MetaNetX MNXR101264